MapMan bin: Protein homeostasis > ubiquitin-proteasome system > ubiquitin-fold protein deconjugation > ubiquitin deconjugation > UBP deubiquitinase activities
Species: Panicum hallii
Database: MapMan bin assignment (PLAZA 5.0)
Identifier: 19.2.3.1.1
Parent bin: Protein homeostasis > ubiquitin-proteasome system > ubiquitin-fold protein deconjugation > ubiquitin deconjugation
Child terms with annotated genes: Protein homeostasis > ubiquitin-proteasome system > ubiquitin-fold protein deconjugation > ubiquitin deconjugation > UBP deubiquitinase activities > deubiquitinase (UBP1-2) (3); Protein homeostasis > ubiquitin-proteasome system > ubiquitin-fold protein deconjugation > ubiquitin deconjugation > UBP deubiquitinase activities > deubiquitinase (UBP26) (2); Protein homeostasis > ubiquitin-proteasome system > ubiquitin-fold protein deconjugation > ubiquitin deconjugation > UBP deubiquitinase activities > deubiquitinase (UBP27) (1); Protein homeostasis > ubiquitin-proteasome system > ubiquitin-fold protein deconjugation > ubiquitin deconjugation > UBP deubiquitinase activities > deubiquitinase (UBP3-4) (3); Protein homeostasis > ubiquitin-proteasome system > ubiquitin-fold protein deconjugation > ubiquitin deconjugation > UBP deubiquitinase activities > deubiquitinase (UBP5/8-11) (4); Protein homeostasis > ubiquitin-proteasome system > ubiquitin-fold protein deconjugation > ubiquitin deconjugation > UBP deubiquitinase activities > deubiquitinase (UBP6-7) (1); Protein homeostasis > ubiquitin-proteasome system > ubiquitin-fold protein deconjugation > ubiquitin deconjugation > UBP deubiquitinase activities > deubiquitinase (UBP12-13) (3); Protein homeostasis > ubiquitin-proteasome system > ubiquitin-fold protein deconjugation > ubiquitin deconjugation > UBP deubiquitinase activities > deubiquitinase (UBP15-21) (4); Protein homeostasis > ubiquitin-proteasome system > ubiquitin-fold protein deconjugation > ubiquitin deconjugation > UBP deubiquitinase activities > deubiquitinase (UBP22) (1); Protein homeostasis > ubiquitin-proteasome system > ubiquitin-fold protein deconjugation > ubiquitin deconjugation > UBP deubiquitinase activities > deubiquitinase (UBP23) (2); Protein homeostasis > ubiquitin-proteasome system > ubiquitin-fold protein deconjugation > ubiquitin deconjugation > UBP deubiquitinase activities > deubiquitinase (UBP24) (1)

Protein homeostasis > ubiquitin-proteasome system > ubiquitin-fold protein deconjugation > ubiquitin deconjugation > UBP deubiquitinase activities > deubiquitinase (UBP1-2) (3):
- Pahal.2G323200
- Pahal.6G274600
- Pahal.9G241900

Protein homeostasis > ubiquitin-proteasome system > ubiquitin-fold protein deconjugation > ubiquitin deconjugation > UBP deubiquitinase activities > deubiquitinase (UBP26) (2):
Pahal.9G571000 Pahal.3G430700

Protein homeostasis > ubiquitin-proteasome system > ubiquitin-fold protein deconjugation > ubiquitin deconjugation > UBP deubiquitinase activities > deubiquitinase (UBP27) (1):
- Pahal.7G149600

Protein homeostasis > ubiquitin-proteasome system > ubiquitin-fold protein deconjugation > ubiquitin deconjugation > UBP deubiquitinase activities > deubiquitinase (UBP3-4) (3):
- Pahal.7G172900
- Pahal.1G277800
- Pahal.9G573500

Protein homeostasis > ubiquitin-proteasome system > ubiquitin-fold protein deconjugation > ubiquitin deconjugation > UBP deubiquitinase activities > deubiquitinase (UBP5/8-11) (4):
Pahal.3G502600, Pahal.2G031500, Pahal.9G308700, Pahal.8G157000

Protein homeostasis > ubiquitin-proteasome system > ubiquitin-fold protein deconjugation > ubiquitin deconjugation > UBP deubiquitinase activities > deubiquitinase (UBP6-7) (1):
Pahal.5G284200

Protein homeostasis > ubiquitin-proteasome system > ubiquitin-fold protein deconjugation > ubiquitin deconjugation > UBP deubiquitinase activities > deubiquitinase (UBP12-13) (3):
Pahal.2G034000, Pahal.5G142300, Pahal.3G432500

Protein homeostasis > ubiquitin-proteasome system > ubiquitin-fold protein deconjugation > ubiquitin deconjugation > UBP deubiquitinase activities > deubiquitinase (UBP15-21) (4):
Pahal.1G103700, Pahal.4G060800, Pahal.2G294600, Pahal.6G238600

Protein homeostasis > ubiquitin-proteasome system > ubiquitin-fold protein deconjugation > ubiquitin deconjugation > UBP deubiquitinase activities > deubiquitinase (UBP22) (1):
- Pahal.7G314500

Protein homeostasis > ubiquitin-proteasome system > ubiquitin-fold protein deconjugation > ubiquitin deconjugation > UBP deubiquitinase activities > deubiquitinase (UBP23) (2):
Pahal.1G430300, Pahal.4G301300

Protein homeostasis > ubiquitin-proteasome system > ubiquitin-fold protein deconjugation > ubiquitin deconjugation > UBP deubiquitinase activities > deubiquitinase (UBP24) (1):
- Pahal.2G477500
